L-arginine biosynthesis in Halobacillus litoralis

Class: Amino-acid biosynthesis. Proteins placed by automatic annotation (unreviewed entries).

Sub-pathway: N(2)-acetyl-L-ornithine from L-glutamate
Step 1 of 4: amino-acid N-acetyltransferase (EC 2.3.1.1); glutamate N-acetyltransferase (EC 2.3.1.35). Genes: argJ (HLI_13465, A0A410MEG2), argJ (GLV98_09415, A0A845E6B5)
  L-glutamate + acetyl-CoA = N-acetyl-L-glutamate + CoA + H(+) [RHEA:24292]
  N(2)-acetyl-L-ornithine + L-glutamate = N-acetyl-L-glutamate + L-ornithine [RHEA:15349]
Step 2 of 4: acetylglutamate kinase (EC 2.7.2.8). Genes: argB (HLI_13470, A0A410MEI1), argB (GLV98_09410, A0A845E254)
  N-acetyl-L-glutamate + ATP = N-acetyl-L-glutamyl 5-phosphate + ADP [RHEA:14629]
Step 3 of 4: N-acetyl-gamma-glutamyl-phosphate reductase (EC 1.2.1.38). Genes: argC (HLI_13460, A0A410MEG3), argC (GLV98_09420, A0A845E1U8)
  N-acetyl-L-glutamate 5-semialdehyde + phosphate + NADP(+) = N-acetyl-L-glutamyl 5-phosphate + NADPH + H(+) [RHEA:21588]
Step 4 of 4: acetylornithine transaminase (EC 2.6.1.11). Genes: argD (HLI_13475, A0A410MEF5), argD (GLV98_09405, A0A845E209)
  N(2)-acetyl-L-ornithine + 2-oxoglutarate = N-acetyl-L-glutamate 5-semialdehyde + L-glutamate [RHEA:18049]

Sub-pathway: carbamoyl phosphate from bicarbonate
Step 1 of 1: carbamoyl-phosphate synthase (glutamine-hydrolyzing) (EC 6.3.5.5). Genes: carA (HLI_02075, A0A410M8R2), carA (HLI_13480, A0A410MEN8), carA (GLV98_04725, A0A845E261), carA (GLV98_09400, A0A845E4V2)
  hydrogencarbonate + L-glutamine + 2 ATP + H2O = carbamoyl phosphate + L-glutamate + 2 ADP + phosphate + 2 H(+) [RHEA:18633]
  L-glutamine + H2O = L-glutamate + NH4(+) [RHEA:15889]
Step 1 of 1: carbamoyl-phosphate synthase (glutamine-hydrolyzing) (EC 6.3.5.5); carbamoyl-phosphate synthase (ammonia) (EC 6.3.4.16). Genes: carB (HLI_02070, A0A410M8P4), carB (GLV98_04720, A0A845E1M9)
  hydrogencarbonate + L-glutamine + 2 ATP + H2O = carbamoyl phosphate + L-glutamate + 2 ADP + phosphate + 2 H(+) [RHEA:18633]
  hydrogencarbonate + NH4(+) + 2 ATP = carbamoyl phosphate + 2 ADP + phosphate + 2 H(+) [RHEA:18029]

Sub-pathway: L-arginine from L-ornithine and carbamoyl phosphate
Step 2 of 3: argininosuccinate synthase (EC 6.3.4.5). Genes: argG (HLI_06420, A0A410MAX3), argG (GLV98_16055, A0A845EA44)
  L-citrulline + L-aspartate + ATP = 2-(N(omega)-L-arginino)succinate + AMP + diphosphate + H(+) [RHEA:10932]
Step 3 of 3: argininosuccinate lyase (EC 4.3.2.1). Genes: argH (HLI_06415, A0A410MB18), argH (GLV98_16060, A0A845E6X2)
  2-(N(omega)-L-arginino)succinate = fumarate + L-arginine [RHEA:24020]

Not placed at a step:
Other members. Genes: argR (HLI_19500, A0A410MHN9), argR (GLV98_00890, A0A845DZX0)
